Clusters of the STRING functional association network
Organism: Pseudomonas poae RE*1-1-14
Each line gives the genes, then the name.

AGE25980.1, AGE25981.1, AGE26233.1, AGE26374.1, AGE26591.1 -> Mixed, incl. Leucine catabolic process, and Histidine phosphatase superfamily
AGE25097.1, AGE26104.1, fabG, trmB, AGE28850.1, fabG-4 -> MaoC like domain, and Fatty acid elongation
atpC, atpD, atpG, atpA, atpH, atpF, atpE, atpB -> ATP synthesis
AGE24349.1, AGE24350.1, AGE26003.1, AGE26004.1, AGE27347.1, AGE27348.1 -> Protein of unknown function DUF1302, and Protein of unknown function DUF1329
AGE24731.1, AGE24732.1, fghA, pcm, AGE24830.1, AGE25122.1, AGE25409.1, AGE25415.1, fadH, AGE26555.1, gabP, AGE26557.1, AGE26957.1, AGE27023.1, AGE27190.1, AGE27451.1, AGE27583.1, AGE27703.1, fdhA, AGE27781.1, AGE27782.1, AGE27783.1, AGE27784.1, AGE27787.1, AGE27788.1, AGE27789.1, AGE27790.1, AGE27791.1, AGE27792.1, AGE27793.1, AGE27794.1, AGE27795.1, AGE27798.1, AGE27800.1, lcdH, AGE27802.1, AGE27803.1, AGE28029.1 -> Mixed, incl. Cellular modified amino acid catabolic process, and Alcohol dehydrogenase (NAD+) activity
AGE25122.1, AGE25409.1, fadH, AGE27023.1, AGE27190.1, AGE27451.1, AGE27781.1, AGE27782.1, AGE27783.1, AGE27784.1, AGE27787.1, AGE27788.1, AGE27789.1, AGE27790.1, AGE27791.1, AGE27792.1, AGE27793.1, AGE27794.1, AGE27795.1, AGE27798.1, AGE27800.1, lcdH, AGE27802.1, AGE27803.1, AGE28029.1 -> Cellular modified amino acid catabolic process, and Beta-eliminating lyase
AGE25122.1, AGE25409.1, fadH, AGE27023.1, AGE27190.1, AGE27451.1, AGE27781.1, AGE27782.1, AGE27783.1, AGE27784.1, AGE27787.1, AGE27788.1, AGE27789.1, AGE27790.1, AGE27791.1, AGE27792.1, AGE27793.1, AGE27794.1, AGE27795.1, AGE28029.1 -> Mixed, incl. Oxidoreductase activity, acting on the CH-NH group of donors, oxygen as acceptor, and Glycine betaine catabolic process
AGE27023.1, AGE27781.1, AGE27782.1, AGE27783.1, AGE27784.1, AGE27787.1, AGE27788.1, AGE27789.1, AGE27790.1, AGE27791.1, AGE27792.1, AGE27793.1, AGE27794.1, AGE27795.1 -> Oxidoreductase activity, acting on the CH-NH group of donors, oxygen as acceptor, and Glycine betaine catabolic process
AGE27790.1, AGE27791.1, AGE27792.1, AGE27793.1, AGE27794.1, AGE27795.1 -> Choline catabolic process, and Electron transfer flavoprotein domain
AGE27781.1, AGE27782.1, AGE27783.1, AGE27784.1, AGE27787.1 -> Sarcosine oxidase activity
AGE25409.1, fadH, AGE27190.1, AGE27451.1, AGE28029.1 -> Lactate catabolic process, and Oxidoreductase FAD/NAD(P)-binding
AGE27798.1, AGE27800.1, lcdH, AGE27802.1, AGE27803.1 -> Carnitine catabolic process, and Positive regulation of catabolic process
AGE24731.1, AGE24732.1, fghA, pcm, AGE24830.1, AGE25415.1, AGE26957.1, AGE27583.1, AGE27703.1, fdhA -> Mixed, incl. Alcohol dehydrogenase (NAD+) activity, and Zinc-binding dehydrogenase
AGE24731.1, AGE24732.1, fghA, pcm, fdhA -> Formaldehyde metabolic process, and Alanine dehydrogenase/pyridine nucleotide transhydrogenase, NAD(H)-binding domain
AGE24830.1, AGE25415.1, AGE26957.1, AGE27583.1, AGE27703.1 -> Iron-type alcohol dehydrogenase-like, and Membrane-bound alcohol dehydrogenase, cytochrome c subunit
AGE24535.1, AGE24537.1, AGE24538.1, AGE24539.1, AGE24540.1, AGE24541.1, AGE24542.1, AGE24543.1, AGE25166.1, AGE25167.1, AGE25168.1, AGE25339.1, AGE25511.1, AGE25512.1, AGE25648.1, AGE27689.1, AGE27690.1 -> Mixed, incl. KR domain, and HIT domain
AGE24537.1, AGE24538.1, AGE24539.1, AGE24540.1, AGE24541.1, AGE24542.1, AGE24543.1 -> Mixed, incl. CobW-like, C-terminal domain superfamily, and Polyamine binding
AGE25511.1, AGE25512.1, AGE25648.1, AGE27689.1, AGE27690.1 -> Steroid metabolic process, and HIT domain
AGE25211.1, AGE25212.1, AGE25213.1, AGE25218.1, AGE25219.1, AGE25220.1, AGE25221.1, AGE25223.1, AGE25224.1, AGE25225.1, AGE25226.1, AGE25227.1, AGE25228.1, AGE25229.1, AGE25483.1, AGE25610.1, AGE25612.1, AGE25620.1, AGE25621.1, AGE25622.1, AGE25623.1, AGE25624.1, mhpA, AGE25626.1, AGE25627.1, AGE25839.1, AGE25840.1, AGE25841.1, AGE25842.1, AGE25843.1, AGE25844.1, AGE25845.1, AGE25847.1, AGE25848.1, AGE25849.1, AGE25850.1, AGE25858.1, AGE25859.1, AGE25861.1, AGE25862.1, AGE25868.1, AGE25869.1, AGE25874.1, AGE25968.1, AGE26008.1, speB, AGE28100.1 -> Mixed, incl. Styrene degradation, and Oxidoreductase activity, acting on paired donors, with incorporation or reduction of molecular oxygen, NAD(P)H as one donor, and incorporation of two atoms of oxygen into one donor
AGE25218.1, AGE25219.1, AGE25220.1, AGE25221.1, AGE25223.1, AGE25224.1, AGE25225.1, AGE25226.1, AGE25228.1, AGE25229.1, AGE25483.1, AGE25612.1, AGE25620.1, AGE25621.1, AGE25622.1, AGE25623.1, AGE25624.1, mhpA, AGE25626.1, AGE25627.1, AGE25839.1, AGE25840.1, AGE25841.1, AGE25842.1, AGE25843.1, AGE25844.1, AGE25845.1, AGE25847.1, AGE25849.1, AGE25858.1, AGE25859.1, AGE25862.1, AGE25869.1, AGE25874.1 -> Mixed, incl. Dioxygenase activity, and Oxidoreductase activity, acting on paired donors, with incorporation or reduction of molecular oxygen, NAD(P)H as one donor, and incorporation of one atom of oxygen
AGE25218.1, AGE25219.1, AGE25220.1, AGE25221.1, AGE25483.1, AGE25612.1, AGE25620.1, AGE25621.1, AGE25622.1, AGE25623.1, AGE25624.1, mhpA, AGE25626.1, AGE25627.1, AGE25839.1, AGE25840.1, AGE25841.1, AGE25842.1, AGE25843.1, AGE25844.1, AGE25845.1, AGE25847.1, AGE25849.1, AGE25858.1, AGE25859.1, AGE25862.1, AGE25869.1, AGE25874.1 -> Mixed, incl. Oxidoreductase activity, acting on paired donors, with incorporation or reduction of molecular oxygen, NAD(P)H as one donor, and incorporation of two atoms of oxygen into one donor, and Rieske [2Fe-2S] domain
AGE25218.1, AGE25219.1, AGE25220.1, AGE25221.1, AGE25483.1, AGE25612.1, AGE25839.1, AGE25840.1, AGE25841.1, AGE25842.1, AGE25843.1, AGE25844.1, AGE25845.1, AGE25847.1, AGE25849.1, AGE25858.1, AGE25859.1, AGE25862.1, AGE25869.1, AGE25874.1 -> Mixed, incl. Oxidoreductase activity, acting on paired donors, with incorporation or reduction of molecular oxygen, NAD(P)H as one donor, and incorporation of two atoms of oxygen into one donor, and Rieske [2Fe-2S] domain
AGE25839.1, AGE25840.1, AGE25841.1, AGE25842.1, AGE25843.1, AGE25844.1, AGE25845.1, AGE25847.1, AGE25849.1, AGE25858.1, AGE25859.1, AGE25862.1, AGE25869.1, AGE25874.1 -> Mixed, incl. Oxidoreductase activity, acting on paired donors, with incorporation or reduction of molecular oxygen, NAD(P)H as one donor, and incorporation of two atoms of oxygen into one donor, and Ring hydroxylating alpha subunit (catalytic domain)
AGE25841.1, AGE25842.1, AGE25843.1, AGE25844.1, AGE25845.1 -> Mixed, incl. Ring hydroxylating beta subunit, and Ring hydroxylating alpha subunit (catalytic domain)
AGE25847.1, AGE25849.1, AGE25858.1, AGE25859.1, AGE25869.1 -> Oxidoreductase activity, acting on paired donors, with incorporation or reduction of molecular oxygen, NAD(P)H as one donor, and incorporation of two atoms of oxygen into one donor, and SnoaL-like domain
AGE25621.1, AGE25622.1, AGE25623.1, AGE25624.1, mhpA, AGE25626.1 -> Mixed, incl. Xylene degradation, and Xenobiotic catabolic process
AGE25223.1, AGE25224.1, AGE25225.1, AGE25226.1, AGE25228.1, AGE25229.1 -> Mixed, incl. Response to lipid, and BCCT transporter family
AGE25227.1, AGE25610.1, AGE25848.1, AGE25850.1, AGE25861.1, AGE25868.1, AGE25968.1, AGE26008.1, speB, AGE28100.1 -> Styrene degradation
AGE25227.1, AGE25848.1, AGE25850.1, AGE25868.1, AGE26008.1 -> Styrene degradation
AGE24287.1, AGE24793.1, AGE24794.1, AGE24795.1, AGE24796.1, pcaF, pcaH, pcaG, AGE24800.1, AGE24801.1, pcaD, pcaC, pobA, nhaA-2, AGE25835.1, AGE25836.1, AGE25837.1, AGE25838.1 -> Degradation of aromatic compounds, and Coenzyme A transferase
AGE24287.1, AGE24793.1, AGE24794.1, AGE24795.1, AGE24796.1, pcaF, pcaH, pcaG, AGE24801.1, pcaD, pcaC, pobA -> Degradation of aromatic compounds, and Coenzyme A transferase
secA, secG, secE, yidC, secB -> Translocation
AGE24287.1, pcaH, pcaG, AGE24801.1, pcaD, pcaC, pobA -> Degradation of aromatic compounds
nhaA-2, AGE25835.1, AGE25836.1, AGE25837.1, AGE25838.1 -> Fluorobenzoate degradation, and Na+/H+ antiporter 1
AGE24346.1, AGE24390.1, AGE25119.1, hyi, gcl, AGE25778.1, AGE26320.1, aceK, AGE26826.1, AGE26991.1, AGE27701.1, glcB, AGE28331.1 -> Glyoxylate metabolic process, and Phosphoglycolate phosphatase-like, domain 2
AGE24346.1, AGE24390.1, AGE25119.1, hyi, gcl, AGE25778.1, AGE26826.1 -> D-isomer specific 2-hydroxyacid dehydrogenase, NAD binding domain, and Glyoxylate metabolic process
AGE24455.1, AGE24456.1, AGE24458.1, AGE24459.1, AGE24460.1, AGE24461.1, AGE24462.1, AGE24463.1, AGE24464.1, AGE24465.1, AGE24466.1, AGE24467.1, AGE24468.1, phnW, phnX -> Phosphonate and phosphinate metabolism, and Arginine catabolic process to succinate
AGE24456.1, AGE24458.1, AGE24459.1, AGE24460.1, AGE24461.1, AGE24462.1, AGE24463.1, AGE24464.1, AGE24465.1, AGE24466.1 -> Mixed, incl. Arginine catabolic process to succinate, and Phosphonate and phosphinate metabolism
AGE24461.1, AGE24462.1, AGE24463.1, AGE24464.1, AGE24465.1 -> Phosphonate and phosphinate metabolism, and Acetyltransferase (GNAT) domain
AGE24224.1, AGE24225.1, petA, AGE24277.1, AGE24278.1, AGE24573.1, AGE25518.1, AGE25519.1, AGE25520.1, AGE25521.1, AGE25522.1, AGE25523.1, AGE25628.1, AGE25885.1, AGE25886.1, AGE25887.1, AGE25888.1, AGE26287.1, nuoA, nuoB, nuoC, AGE26324.1, AGE26325.1, AGE26326.1, nuoH, nuoI, AGE26329.1, nuoK, AGE26331.1, AGE26332.1, nuoN, AGE26348.1, AGE26352.1, AGE26353.1, AGE26354.1, AGE26355.1, AGE26356.1, AGE26357.1, AGE26358.1, AGE26359.1, AGE27085.1, cyoE, cyoD, AGE27338.1, cyoB, cyoA, AGE27497.1, cydB, AGE27499.1, AGE27500.1, AGE27576.1, AGE27928.1, AGE27929.1, AGE27938.1, AGE28343.1, AGE28344.1, AGE28371.1 -> Mixed, incl. Oxidative phosphorylation, and Cation:cation antiporter activity
